Organism: Erysipelothrix rhusiopathiae Fujisawa, genome GCF_000270085.1 (Erysipelotrichia); 2 of 11 orthologous groups of one pathway present.

- ThiI, Adenylyl- and sulfurtransferase ThiI (COG0301; EC 2.8.1.4): ERH_RS02630 (WP_013852718.1, 400 aa)
- ThiN, Thiamine pyrophosphokinase (COG1564; EC 2.7.6.2): ERH_RS05180 (WP_013853068.1, 197 aa)
Not found in this genome: ThiC (COG0422), ThiD (COG0351), ThiS (COG2104), ThiE (COG0352), ThiG (COG2022), ThiH (COG1060), ThiL (COG0611), ThiM (COG2145), ThiR (COG1992)

Pathway or system: Thiamine biosynthesis.
